One subsystem of Rhodococcus_sp__Leaf225_SEED_model (roschlec/phdproject), a genome-scale metabolic model of Rhodococcus sp. Leaf225: 12 reactions and 10 genes.
The model file names no subsystems; reactions are grouped by the subsystem or pathway that their identifiers have in BiGG, VMH, KEGG or MetaCyc, so a group may be only a fragment of its pathway.

reaction | equation | compartment | EC | gene rule | PMID
2 amino 4 hydroxy 6 D erythro 1 2 3 trihydroxypropyl 7 8 dihydropteridine glycolaldehyde lyase | Dihydroneopterin <-> Glycolaldehyde + 6-hydroxymethyl dihydropterin | cytosol_0 | 4.1.2.25 | fig|1736300.4.peg.3979 | -
ATP 2 amino 4 hydroxy 6 hydroxymethyl 7 8 dihydropteridine 6 pyrophosphotransferase | ATP + 6-hydroxymethyl dihydropterin <-> AMP + H+ + 2-Amino-4-hydroxy-6-hydroxymethyl-7-8-dihydropteridinediphosphate | cytosol_0 | 2.7.6.3 | fig|1736300.4.peg.3980 | -
2 amino 4 hydroxy 6 hydroxymethyl 7 8 dihydropteridine diphosphate 4 aminobenzoate 2 amino 4 hydroxydihydropteridine 6 methenyltransferase | ABEE + 2-Amino-4-hydroxy-6-hydroxymethyl-7-8-dihydropteridinediphosphate -> PPi + H+ + Dihydropteroate | cytosol_0 | 2.5.1.15 | fig|1736300.4.peg.748 or fig|1736300.4.peg.3978 | -
2 amino 4 hydroxy 6 hydroxymethyl 7 8 dihydropteridine 4 aminobenzoate 2 amino 4 hydroxydihydropteridine 6 methenyltransferase | ABEE + 6-hydroxymethyl dihydropterin <-> H2O + Dihydropteroate | cytosol_0 | 2.5.1.15 | fig|1736300.4.peg.3978 or fig|1736300.4.peg.748 | -
7,8-dihydropteroate:L-glutamate ligase (ADP-forming) | ATP + L-Glutamate + Dihydropteroate -> ADP + Phosphate + H+ + Dihydrofolate | cytosol_0 | 6.3.2.12, 6.3.2.17 | fig|1736300.4.peg.3169 and fig|1736300.4.peg.3169 | -
chorismate:L-glutamine aminotransferase | L-Glutamine + Chorismate <-> L-Glutamate + ADC | cytosol_0 | 2.6.1.85 | (fig|1736300.4.peg.1511 or fig|1736300.4.peg.939) or fig|1736300.4.peg.939 or (fig|1736300.4.peg.1511 or fig|1736300.4.peg.747) | -
Tetrahydrofolate:L-glutamate gamma-ligase (ADP-forming) | ATP + L-Glutamate + Tetrahydrofolate -> ADP + Phosphate + H+ + THF-L-glutamate | cytosol_0 | 6.3.2.17 | fig|1736300.4.peg.3169 and fig|1736300.4.peg.3169 | -
4-amino-4-deoxychorismate pyruvate-lyase | ADC -> Pyruvate + H+ + ABEE | cytosol_0 | 4.1.3.38 | fig|1736300.4.peg.747 or fig|1736300.4.peg.190 | -
GTP 8 9 hydrolase | H2O + GTP -> Formamidopyrimidine nucleoside triphosphate | cytosol_0 | 3.5.4.16 | fig|1736300.4.peg.3977 | -
formamidopyrimidine nucleoside triphosphate amidohydrolase | H2O + Formamidopyrimidine nucleoside triphosphate <-> Formate + H+ + 2,5-Diaminopyrimidine nucleoside triphosphate | cytosol_0 | 3.5.4.16 | fig|1736300.4.peg.3977 | -
2 5 Diaminopyrimidine nucleoside triphosphate mutase | 2,5-Diaminopyrimidine nucleoside triphosphate <-> 2,5-Diamino-6-(5'-triphosphoryl-3',4'-trihydroxy-2'-oxopentyl)- amino-4-oxopyrimidine | cytosol_0 | 3.5.4.16 | fig|1736300.4.peg.3977 | -
2 Amino 4 hydroxy 6 erythro 1 2 3 trihydroxypropyl dihydropteridine triphosphate hydrolase | 2,5-Diamino-6-(5'-triphosphoryl-3',4'-trihydroxy-2'-oxopentyl)- amino-4-oxopyrimidine -> H2O + 7,8-Dihydroneopterin 3'-triphosphate | cytosol_0 | 3.5.4.16 | fig|1736300.4.peg.3977 | -

Genes: fig|1736300.4.peg.748, fig|1736300.4.peg.3978, fig|1736300.4.peg.3979, fig|1736300.4.peg.3977, fig|1736300.4.peg.3980, fig|1736300.4.peg.747, fig|1736300.4.peg.190, fig|1736300.4.peg.1511, fig|1736300.4.peg.939, fig|1736300.4.peg.3169

Subsystem: Folate biosynthesis